CTP biosynthesis via de novo pathway in Carnobacterium iners

Class: Pyrimidine metabolism. Proteins placed by automatic annotation (unreviewed entries).

Sub-pathway: UDP from UMP (UMPK route)
Step 1 of 1: UMP kinase (EC 2.7.4.22). Genes: pyrH (SAMN04488700_1952, A0A1X7NH12)
  UMP + ATP = UDP + ADP [RHEA:24400]

Sub-pathway: CTP from UDP
Step 2 of 2: CTP synthase (glutamine hydrolyzing) (EC 6.3.4.2). Genes: pyrG (SAMN04488700_0472, A0A1X7MS13)
  UTP + L-glutamine + ATP + H2O = CTP + L-glutamate + ADP + phosphate + 2 H(+) [RHEA:26426]
  L-glutamine + H2O = L-glutamate + NH4(+) [RHEA:15889]
  UTP + NH4(+) + ATP = CTP + ADP + phosphate + 2 H(+) [RHEA:16597]
